# Starch and sucrose metabolism - Neurospora crassa
KEGG pathway ncr00500
Organism: Neurospora crassa (Eukaryotes > Fungi > Ascomycetes > Sordariomycetes)
Derived from the reference map by orthology, which does not show that the pathway is active here.
Class: Metabolism > Carbohydrate metabolism

Glycogen biosynthesis, glucose-1P => glycogen/starch (module M00854, complete in this genome):
Step 1: D-Glucose 1-phosphate => UDP-glucose. UTP + D-Glucose 1-phosphate <=> Diphosphate + UDP-glucose (R00289, EC 2.7.7.9). Catalysed by UTP--glucose-1-phosphate uridylyltransferase: NCU02797.
Step 2: UDP-glucose => Amylose. UDP-glucose + Amylose <=> UDP + Amylose (R00292, EC 2.4.1.11). Catalysed by glycogen synthase: gsy-1 (NCU06687); glycogenin: gnn (NCU06698).
Step 3: From the substrate of step 1: D-Glucose 1-phosphate => ADP-glucose. Reaction R00948. No gene is listed for this step.
Step 4: ADP-glucose => Amylose. Reaction R02421. No gene is listed for this step.
Step 5: Amylose <=> Starch (R02110, EC 2.4.1.18). Catalysed by 1,4-alpha-glucan branching enzyme: NCU05429.

Glycogen degradation, glycogen => glucose-6P (module M00855, complete in this genome):
Step 1: Starch => D-Glucose 1-phosphate. Starch + Orthophosphate <=> Amylose + D-Glucose 1-phosphate (R02111, EC 2.4.1.1). Catalysed by glycogen phosphorylase: NCU07027; glycogen debranching enzyme: NCU00743.
Step 2: D-Glucose 1-phosphate <=> D-Glucose 6-phosphate (R08639, EC 5.4.2.2). Catalysed by phosphoglucomutase: NCU10058.

Further reactions:
D-Glucose => D-Glucose 6-phosphate. ATP + D-Glucose <=> ADP + D-Glucose 6-phosphate (R00299, EC 2.7.1.1). Catalysed by hexokinase: NCU00575, emp-1 (NCU02542), NCU04728.
alpha,alpha-Trehalose => D-Glucose. alpha,alpha-Trehalose + H2O <=> 2 D-Glucose (R00010, EC 3.2.1.28). Catalysed by alpha,alpha-trehalase: tre-1 (NCU00943), tre-2 (NCU04221).
D-Glucose 6-phosphate <=> D-Fructose 6-phosphate (R00771, EC 5.3.1.9). Catalysed by glucose-6-phosphate isomerase: gpi-1 (NCU07281).
UDP-glucose + D-Glucose 6-phosphate => alpha,alpha'-Trehalose 6-phosphate. UDP-glucose + alpha-D-Glucose 6-phosphate <=> UDP + alpha,alpha'-Trehalose 6-phosphate (R02737, EC 2.4.1.15). Catalysed by trehalose 6-phosphate synthase: NCU09715; trehalose 6-phosphate synthase/phosphatase: NCU05041.
alpha,alpha'-Trehalose 6-phosphate => alpha,alpha-Trehalose. alpha,alpha'-Trehalose 6-phosphate + H2O <=> alpha,alpha-Trehalose + Orthophosphate (R02778, EC 3.1.3.12). Catalysed by trehalose 6-phosphate synthase/phosphatase: NCU05041.
Cellulose => Cellobiose. Cellulose + H2O <=> Cellulose + Cellobiose (R02886, EC 3.2.1.91). Catalysed by cellulose 1,4-beta-cellobiosidase: gh7-2 (NCU04854), gh7-4 (NCU05104), cbh-1 (NCU07340); cellulose 1,4-beta-cellobiosidase: gh6-1 (NCU03996), gh6-3 (NCU07190), gh6-2 (NCU09680).
Cellobiose => D-Glucose. Cellobiose + H2O <=> 2 D-Glucose (R00306, EC 3.2.1.21). Catalysed by beta-glucosidase: gh1-1 (NCU00130); beta-glucosidase: gh3-1 (NCU03641), gh3-4 (NCU04952), gh3-5 (NCU05577), gh3-6 (NCU07487), gh3-2 (NCU08054), gh3-3 (NCU08755).
Cellulose => Cellodextrin. Cellulose + H2O <=> Cellulose + Cellodextrin (R11307, EC 3.2.1.4). Catalysed by endoglucanase: gh5-1 (NCU00762), NCU03254; cellulase: gh7-3 (NCU04027), gh7-1 (NCU05057).
Cellodextrin => Cellobiose + D-Glucose. Cellodextrin + (n-2) H2O <=> (n-2) D-Glucose + Cellobiose (R02887, EC 3.2.1.21). Catalysed by beta-glucosidase: gh1-1; beta-glucosidase: gh3-1, gh3-4, gh3-5, gh3-6, gh3-2, gh3-3.
Cellodextrin <=> Cellobiose (R11308, EC 3.2.1.4, 3.2.1.91). Catalysed by endoglucanase: gh5-1, NCU03254; cellulose 1,4-beta-cellobiosidase: gh7-2, gh7-4, cbh-1; cellulase: gh7-3, gh7-1; cellulose 1,4-beta-cellobiosidase: gh6-1, gh6-3, gh6-2.
ADP-glucose => D-Glucose 1-phosphate. ADP-glucose + H2O <=> AMP + D-Glucose 1-phosphate (R00951, EC 3.6.1.21). Catalysed by ADP-sugar diphosphatase: NCU11186.
Starch => D-Glucose. Starch + H2O <=> D-Glucose + Starch (R01790, EC 3.2.1.3). Catalysed by glucoamylase: gla-1 (NCU01517).
Starch <=> Dextrin + Maltose (R02112, EC 3.2.1.1). Catalysed by alpha-amylase: gh13-6 (NCU05873), gh13-1 (NCU08131), gh13-3 (NCU09486), gh13-2 (NCU09805).
Maltose => D-Glucose. Maltose + H2O <=> 2 D-Glucose (R00028, EC 3.2.1.20). Catalysed by alpha-glucosidase: gla-2 (NCU02583), gh31-3 (NCU04674), gh31-1 (NCU09281).
Dextrin => D-Glucose. Dextrin + H2O <=> D-Glucose + Dextrin (R01791, EC 3.2.1.10, 3.2.1.3). Catalysed by glucoamylase: gla-1; oligo-1,6-glucosidase: gh13-4 (NCU06523), gh13-5 (NCU07860).
Maltodextrin => Maltose. Maltodextrin + H2O <=> Maltose (R11262, EC 3.2.1.1). Catalysed by alpha-amylase: gh13-6, gh13-1, gh13-3, gh13-2.
Sucrose => D-Glucose + D-Fructose. Sucrose + H2O <=> D-Fructose + D-Glucose (R00801, EC 3.2.1.10, 3.2.1.20). Catalysed by oligo-1,6-glucosidase: gh13-4, gh13-5; alpha-glucosidase: gla-2, gh31-3, gh31-1.
D-Fructose => D-Fructose 6-phosphate. ATP + D-Fructose <=> ADP + D-Fructose 6-phosphate (R00760, EC 2.7.1.1). Catalysed by hexokinase: NCU00575, emp-1, NCU04728.
Isomaltose => D-Glucose. Isomaltose + H2O <=> alpha-D-Glucose + D-Glucose (R01718, EC 3.2.1.10). Catalysed by oligo-1,6-glucosidase: gh13-4, gh13-5.
UDP-glucose => 1,3-beta-D-Glucan. UDP-glucose + 1,3-beta-D-Glucan <=> UDP + 1,3-beta-D-Glucan (R03118, EC 2.4.1.34). Catalysed by 1,3-beta-glucan synthase: do (NCU06871).
1,3-beta-D-Glucan => D-Glucose. 1,3-beta-D-Glucan + H2O <=> D-Glucose + 1,3-beta-D-Glucan (R00308, EC 3.2.1.39, 3.2.1.58). Catalysed by glucan endo-1,3-beta-D-glucosidase: NCU06381, NCU09175; glucan 1,3-beta-glucosidase: NCU03914, NCU04850, NCU08097, NCU09791.
beta-D-Glucoside => D-Glucose. beta-D-Glucoside + H2O <=> D-Glucose + ROH (R03527, EC 3.2.1.21). Catalysed by beta-glucosidase: gh1-1; beta-glucosidase: gh3-1, gh3-4, gh3-5, gh3-6, gh3-2, gh3-3.

Other genes on the map:
NCU00793: trehalose phosphate synthase [K22337]

Modules complete in this genome:
Glycogen degradation, glycogen => glucose-6P (M00855)
Glycogen biosynthesis, glucose-1P => glycogen/starch (M00854)
